Organism: Rhizomicrobium palustre. Proteins placed by automatic annotation (unreviewed entries).

Sub-pathway: lipid IV(A) from (3R)-3-hydroxytetradecanoyl-[acyl-carrier-protein] and UDP-N-acetyl-alpha-D-glucosamine
Step 2 of 6: UDP-3-O-acyl-N-acetylglucosamine deacetylase (EC 3.5.1.108). Genes: lpxC (FHS83_000806, A0A846MVC6)
  a UDP-3-O-[(3R)-3-hydroxyacyl]-N-acetyl-alpha-D-glucosamine + H2O = a UDP-3-O-[(3R)-3-hydroxyacyl]-alpha-D-glucosamine + acetate [RHEA:67816]
Step 6 of 6: tetraacyldisaccharide 4'-kinase (EC 2.7.1.130). Genes: lpxK (FHS83_002632, A0A846N049)
  a lipid A disaccharide + ATP = a lipid IVA + ADP + H(+) [RHEA:67840]

Pathway: lipid IV(A) biosynthesis (glycolipid biosynthesis) in Rhizomicrobium palustre.
